A KEGG organism pathway
Organism: Muribaculum intestinale (Prokaryotes > Bacteria > Bacteroidota > Muribaculum)
Projected from a reference pathway through KEGG orthologs, so not all of it need apply to this organism.

[Reactions]
* 1D-myo-Inositol 3-phosphate => myo-Inositol. 1D-myo-Inositol 3-phosphate + H2O <=> myo-Inositol + Orthophosphate (R01187, EC 3.1.3.25). Catalysed by myo-inositol-1(or 4)-monophosphatase: A4V02_10635.
* Inositol 1-phosphate => myo-Inositol. Inositol 1-phosphate + H2O <=> myo-Inositol + Orthophosphate (R01185, EC 3.1.3.25). Catalysed by myo-inositol-1(or 4)-monophosphatase: A4V02_10635.
* Glycerone phosphate => D-Glyceraldehyde 3-phosphate. D-Glyceraldehyde 3-phosphate <=> Glycerone phosphate (R01015, EC 5.3.1.1). Catalysed by triosephosphate isomerase (TIM): A4V02_04980.
* myo-Inositol 4-phosphate => myo-Inositol. myo-Inositol 4-phosphate + H2O <=> myo-Inositol + Orthophosphate (R01186, EC 3.1.3.25). Catalysed by myo-inositol-1(or 4)-monophosphatase: A4V02_10635.
* D-Glucose 6-phosphate <=> 1D-myo-Inositol 3-phosphate (R07324, EC 5.5.1.4). Catalysed by myo-inositol-1-phosphate synthase: A4V02_02120.

[Compounds on the reference map, across all species]
Acetyl-CoA; D-Glucose 6-phosphate; Glycerone phosphate; D-Glyceraldehyde 3-phosphate; myo-Inositol; D-Glucuronate; 3-Oxopropanoate; D-Tagaturonate; 1,2-Diacyl-sn-glycerol; 2,4,6/3,5-Pentahydroxycyclohexanone; Inositol 1-phosphate; 1-Phosphatidyl-D-myo-inositol; Phytic acid; 1D-myo-Inositol 1,4-bisphosphate; 1D-myo-Inositol 1,3,4-trisphosphate; D-myo-Inositol 1,4,5-trisphosphate; 1D-myo-Inositol 1,3,4,5-tetrakisphosphate; 1-Phosphatidyl-1D-myo-inositol 4-phosphate; 1D-myo-Inositol 1,3,4,5,6-pentakisphosphate; myo-Inositol 4-phosphate; D-Bornesitol; L-Bornesitol; 1D-myo-Inositol 3-phosphate; D-myo-Inositol 1,3-bisphosphate; D-myo-Inositol 3,4-bisphosphate; 3D-3,5/4-Trihydroxycyclohexane-1,2-dione; 1D-myo-Inositol 1,3,4,6-tetrakisphosphate; 1D-myo-Inositol 3,4,5,6-tetrakisphosphate; 1-Phosphatidyl-1D-myo-inositol 3-phosphate; D-myo-Inositol 1,2,4,5,6-pentakisphosphate; Inositol 1,2,3,5,6-pentakisphosphate; 1-Phosphatidyl-D-myo-inositol 4,5-bisphosphate; Phosphatidylinositol-3,4,5-trisphosphate; scyllo-Inositol; 2-Deoxy-5-keto-D-gluconic acid; 2-Deoxy-5-keto-D-gluconic acid 6-phosphate; 1-Phosphatidyl-1D-myo-inositol 3,4-bisphosphate; 1D-myo-Inositol 1,4,5,6-tetrakisphosphate; 1-Phosphatidyl-1D-myo-inositol 3,5-bisphosphate; 1-Phosphatidyl-1D-myo-inositol 5-phosphate; 5-Deoxy-D-glucuronate; CDP-1L-myo-inositol; Bis(1L-myo-inositol)-3,1'-phosphate 1-phosphate; 1D-chiro-Inositol; 1-Keto-D-chiro-inositol; 3-Dehydro-scyllo-inosose; 5-Dehydro-L-gluconate

Name of this pathway: Inositol phosphate metabolism - Muribaculum intestinale
KEGG pathway pary00562
Class: Metabolism > Carbohydrate metabolism

[Related pathways]
* Glycolysis / Gluconeogenesis; Citrate cycle (TCA cycle); Pentose and glucuronate interconversions; Glycerophospholipid metabolism
